KBase model GCF_000219105.1: D-Glutamine and D-glutamate metabolism
Organism: Corallococcus macrosporus
3 reactions and 3 genes.
The model file names no subsystems; reactions are grouped by the subsystem or pathway that their identifiers have in BiGG, VMH, KEGG or MetaCyc, so a group may be only a fragment of its pathway.

- ATP + L-Alanine + UDP-MurNAc -> ADP + Phosphate + H+ + UDP-N-acetylmuramoyl-L-alanine in the cytosol. UDP-N-acetylmuramate:L-alanine ligase (ADP-forming) (EC 6.3.2.8), encoded by LILAB_RS34915.
- ATP + D-Glutamate + UDP-N-acetylmuramoyl-L-alanine -> ADP + Phosphate + H+ + UDP-N-acetylmuramoyl-L-alanyl-D-glutamate in the cytosol. UDP-N-acetylmuramoyl-L-alanine:D-glutamate ligase(ADP-forming) (EC 6.3.2.9), encoded by LILAB_RS34930.
- L-Glutamate <-> D-Glutamate in the cytosol. glutamate racemase (EC 5.1.1.3), encoded by LILAB_RS35655.